A KEGG organism pathway
Organism: Methanosphaera sp. ISO3-F5 (Prokaryotes > Archaea > Methanobacteriota > Methanosphaera)
Projected from a reference pathway through KEGG orthologs, so not all of it need apply to this organism.

Reaction sequence 1 (genes listed for only part of it):
(1) Acetyl-CoA <=> Acetoacetyl-CoA. 2 Acetyl-CoA <=> CoA + Acetoacetyl-CoA (R00238, EC 2.3.1.9). Catalysed by acetyl-CoA C-acetyltransferase: PXD04_04400.
(2) Acetoacetyl-CoA + Acetyl-CoA => (S)-3-Hydroxy-3-methylglutaryl-CoA. (S)-3-Hydroxy-3-methylglutaryl-CoA + CoA <=> Acetyl-CoA + H2O + Acetoacetyl-CoA (R01978, EC 2.3.3.10). Catalysed by hydroxymethylglutaryl-CoA synthase: PXD04_04405.
(3) (S)-3-Hydroxy-3-methylglutaryl-CoA => (R)-Mevalonate. (R)-Mevalonate + CoA + 2 NADP+ <=> (S)-3-Hydroxy-3-methylglutaryl-CoA + 2 NADPH + 2 H+ (R02082, EC 1.1.1.34). Catalysed by hydroxymethylglutaryl-CoA reductase (NADPH): hmgA (PXD04_06485).
(4) (R)-Mevalonate => (R)-5-Phosphomevalonate. ATP + (R)-Mevalonate <=> ADP + (R)-5-Phosphomevalonate (R02245, EC 2.7.1.36). Catalysed by mevalonate kinase: mvk (PXD04_09820).
(5) (R)-5-Phosphomevalonate => trans-Anhydromevalonate 5-phosphate. (R)-5-Phosphomevalonate <=> trans-Anhydromevalonate 5-phosphate + H2O (R12894, EC 4.2.1.182). Catalysed by phosphomecalonate degydratase small subunit: PXD04_04930; phosphomecalonate degydratase large subunit: PXD04_03700.
(6) trans-Anhydromevalonate 5-phosphate => Isopentenyl phosphate. trans-Anhydromevalonate 5-phosphate <=> Isopentenyl phosphate + CO2 (R12895, EC 4.1.1.126). Catalysed by flavin prenyltransferase: PXD04_04245; anhydromevalonate phosphate decarboxylase: PXD04_03325.
(7) From the product of step 3: (R)-Mevalonate => (R)-Mevalonate 3-phosphate. Reaction R10779. No gene is listed for this step.
(8) (R)-Mevalonate 3-phosphate => (R)-Mevalonate 3,5-bisphosphate. Reaction R10780. No gene is listed for this step.
(9) (R)-Mevalonate 3,5-bisphosphate => Isopentenyl phosphate. Reaction R10781. No gene is listed for this step.
(10) Isopentenyl phosphate => Isopentenyl diphosphate. ATP + Isopentenyl phosphate <=> ADP + Isopentenyl diphosphate (R10093, EC 2.7.4.26). Catalysed by isopentenyl phosphate kinase: PXD04_09815.
(11) Isopentenyl diphosphate <=> Dimethylallyl diphosphate (R01123, EC 5.3.3.2). Catalysed by isopentenyl-diphosphate Delta-isomerase: fni (PXD04_09810).

Reaction sequence 2:
(1) Dimethylallyl diphosphate + Isopentenyl diphosphate => Geranyl diphosphate. Dimethylallyl diphosphate + Isopentenyl diphosphate <=> Diphosphate + Geranyl diphosphate (R01658, EC 2.5.1.1). Catalysed by geranylgeranyl diphosphate synthase, type I: idsA (PXD04_09800).
(2) Geranyl diphosphate + Isopentenyl diphosphate => trans,trans-Farnesyl diphosphate. Geranyl diphosphate + Isopentenyl diphosphate <=> Diphosphate + trans,trans-Farnesyl diphosphate (R02003, EC 2.5.1.10). Catalysed by geranylgeranyl diphosphate synthase, type I: idsA.
(3) trans,trans-Farnesyl diphosphate + Isopentenyl diphosphate => Geranylgeranyl diphosphate. trans,trans-Farnesyl diphosphate + Isopentenyl diphosphate <=> Diphosphate + Geranylgeranyl diphosphate (R02061, EC 2.5.1.29). Catalysed by geranylgeranyl diphosphate synthase, type I: idsA.

Further reactions:
  2-C-Methyl-D-erythritol 4-phosphate => 4-(Cytidine 5'-diphospho)-2-C-methyl-D-erythritol. 2-C-Methyl-D-erythritol 4-phosphate + CTP <=> 4-(Cytidine 5'-diphospho)-2-C-methyl-D-erythritol + Diphosphate (R05633, EC 2.7.7.60). Catalysed by 2-C-methyl-D-erythritol 4-phosphate cytidylyltransferase: PXD04_07090.
  Geranylgeranyl diphosphate => tritrans,heptacis-Undecaprenyl diphosphate. Geranylgeranyl diphosphate + 7 Isopentenyl diphosphate <=> 7 Diphosphate + tritrans,heptacis-Undecaprenyl diphosphate (R09730, EC 2.5.1.89). Catalysed by tritrans,polycis-undecaprenyl-diphosphate synthase [geranylgeranyl-diphosphate specific]: uppS (PXD04_01710).

Name of this pathway: Terpenoid backbone biosynthesis - Methanosphaera sp. ISO3-F5
KEGG pathway meis00900
Class: Metabolism > Metabolism of terpenoids and polyketides

Modules complete in this genome:
  C10-C20 isoprenoid biosynthesis, bacteria (M00364)
  C10-C20 isoprenoid biosynthesis, archaea (M00365)
  C5 isoprenoid biosynthesis, mevalonate pathway, archaea (M00849)
